EMBL GEMs Corynebacterium nuruki S6 4: Transport, Outer Membrane
Organism: Corynebacterium nuruki S6 4
8 reactions and 1 gene.
The model file names no subsystems; reactions are grouped by the subsystem or pathway that their identifiers have in BiGG, VMH, KEGG or MetaCyc, so a group may be only a fragment of its pathway.

1. 4-Hydroxybenzoate transport (extracellular) (4HBZtex)
   4-Hydroxybenzoate [extracellular space] <=> 4-Hydroxybenzoate [periplasm]

2. Arsenate transporter (extracellular to periplasm) (ASO4tex)
   Arsenate [extracellular space] <=> Arsenate [periplasm]

3. Fe-enterobactin transport via ton system (extracellular) (FEENTERtonex)
   Fe-enterobactin [extracellular space] + H+ [periplasm] => H+ [cytosol] + Fe-enterobactin [periplasm]

4. Hexadecenoate transport via facilitated irreversible diffusion (extracellular to periplasm) (HDCEAtexi)
   Hexadecenoate (n-C16:1) [extracellular space] => Hexadecenoate (n-C16:1) [periplasm]

5. 4-hydroxyphenylacetate transport via diffusion (extracellular to periplasm) (HPAtex)
   4-Hydroxyphenylacetate [extracellular space] <=> 4-Hydroxyphenylacetate [periplasm]
   Genes: WP_010121634.1

6. Octadecenoate (n-C18:1) transport via facilitated irreversible diffusion (extracellular to periplasm) (OCDCEAtexi)
   Octadecenoate (n-C18:1) [extracellular space] => Octadecenoate (n-C18:1) [periplasm]

7. Protoheme transport irreversible out via diffusion (periplasm to extracellular) (PHEMEtiex)
   Protoheme [periplasm] => Protoheme [extracellular space]

8. Salmochelin S4 Fe III transport via ton system extracellular (SALCHS4FEtonex)
   H+ [periplasm] + Salmochelin-S4-Fe-III [extracellular space] => H+ [cytosol] + Salmochelin-S4-Fe-III [periplasm]